One subsystem of Path2Models BMID000000140317, a genome-scale metabolic model of Equus caballus: 3 reactions and 1 gene.
The model assigns no subsystems; reactions are grouped by the KEGG pathway of their KEGG reaction, so a group may be only a fragment of its pathway. Arrows are two-way because the pipeline did not curate directions.

- 4-hydroxycinnamyl alcohol ⇌ p-hydroxyphenyl lignin in the intracellular. Donor:hydrogen-peroxide oxidoreductase (EC 1.11.1.21, 1.11.1.7), encoded by PRDX6.
- coniferol ⇌ guaiacyl lignin in the intracellular. Donor:hydrogen-peroxide oxidoreductase (EC 1.11.1.21, 1.11.1.7), encoded by PRDX6.
- sinapyl alcohol ⇌ syringal lignin in the intracellular. Donor:hydrogen-peroxide oxidoreductase (EC 1.11.1.21, 1.11.1.7), encoded by PRDX6.

Subsystem: Phenylpropanoid biosynthesis